One subsystem of 2699836.3 (emmamglass/ProbioticsAndWomensHealth), a genome-scale metabolic model of Staphylococcus roterodami: 4 reactions and 2 genes.
The model file names no subsystems; reactions are grouped by the subsystem or pathway that their identifiers have in BiGG, VMH, KEGG or MetaCyc, so a group may be only a fragment of its pathway.
Identifiers like pbj:VN24_21995 are KEGG genes, often of other species, which seem to stand in for this genome's matching genes.

1. acetyl-CoA:2,4-diamino-6-nitrotoluene N-acetyltransferase, EC 2.3.1.5
   2,4-Diamino-6-nitrotoluene + Acetyl-CoA => 4-Acetamido-2-amino-6-nitrotoluene + CoA  (cytosol)
   Genes: pbj:VN24_21995

2. rxn07804, EC 1.-.-.-
   Trinitrotoluene + 2 NADPH + 2 H+ <=> 4-Hydroxylamino-2,6-dinitrotoluene + H2O + 2 NADP  (cytosol)
   Genes: mmw:Mmwyl1_3894

3. rxn07807, EC 1.-.-.-
   2 NADH + 2 H+ + Trinitrotoluene <=> H2O + 2 NAD + 4-Hydroxylamino-2,6-dinitrotoluene  (cytosol)
   Genes: mmw:Mmwyl1_3894

4. rxn07832, EC 1.-.-.-
   2 NADH + 2 H+ + Trinitrotoluene <=> 2-Hydroxylamino-4,6-dinitrotoluene + H2O + 2 NAD  (cytosol)
   Genes: mmw:Mmwyl1_3894

Subsystem: Nitrotoluene degradation